EMBL GEMs Frankia casuarinae CcI3: Pyrimidine metabolism
Organism: Frankia casuarinae CcI3
3 reactions and 2 genes.
The model file names no subsystems; reactions are grouped by the subsystem or pathway that their identifiers have in BiGG, VMH, KEGG or MetaCyc, so a group may be only a fragment of its pathway.

1. DCTP deaminase, EC 3.5.4.13
   CTP + H+ + H2O => Ammonium + UTP  (cytosol)
   Genes: WP_011438703.1

2. Nucleoside-triphosphatase (UTP), EC 3.6.1.5
   H2O + UTP => H+ + Phosphate + UDP  (cytosol)
   Genes: WP_011436797.1

3. Uridine kinase (ITP:Uridine), EC 2.7.1.48
   ITP + Uridine => H+ + IDP + UMP  (cytosol)

Genes: WP_011438703.1, WP_011436797.1